Organism: Mycolicibacterium confluentis. Proteins placed by automatic annotation (unreviewed entries).

Other members. Genes: prcA (MCNF_18850, A0A7I7XVF0), prcB (MCNF_18840, A0A7I7XVI7), dop (MCNF_18820, A0A7I7XVJ0), pup (MCNF_18830, A0A7I7XVJ6), pafA (MCNF_24010, A0A7I7XWV8)

Pathway: proteasomal Pup-dependent pathway (protein degradation) in Mycolicibacterium confluentis.
